Membrane bioenergetics in Granulicoccus phenolivorans DSM 17626
Subsystem of EMBL GEMs Granulicoccus phenolivorans DSM 17626, a genome-scale metabolic model of Granulicoccus phenolivorans DSM 17626. It holds 3 reactions and 3 genes.
The model file names no subsystems; reactions are grouped by the subsystem or pathway that their identifiers have in BiGG, VMH, KEGG or MetaCyc, so a group may be only a fragment of its pathway.

- FMN + H+ + NADPH → NADP+ + Flavin mononucleotide reduced in the cytosol. FMN reductase  NADPH dependent, no gene assigned.
- 2 H+ [cytosol] + 0.5 O2 [cytosol] + Menaquinol 7 [cytosol] → H2O [cytosol] + 2 H+ [extracellular space] + Menaquinone 7 [cytosol]. Menaquinol oxidase  71 protons, encoded by WP_026927484.1 and WP_026927485.1.
- H+ + NADH + Menaquinone 7 → NAD+ + Menaquinol 7 in the cytosol. NADH dehydrogenase  Menaquinone 7  no proton, encoded by WP_081684102.1.